# Aminobenzoate degradation - Anabaenopsis elenkinii
KEGG pathway aee00627
Organism: Anabaenopsis elenkinii (Prokaryotes > Bacteria > Cyanobacteriota > Anabaenopsis)
The steps and any description are KEGG's general ones. This genome's genes are matched to them by orthology.
Class: Metabolism > Xenobiotics biodegradation and metabolism

Reactions:
  Benzoyl phosphate => Benzoate. Benzoyl phosphate + H2O <=> Benzoate + Orthophosphate (R01421, EC 3.6.1.7). Catalysed by acylphosphatase: IM676_01750.
  Phenol => 4-Hydroxybenzoate. 4-Hydroxybenzoate <=> Phenol + CO2 (R01238, EC 4.1.1.61). Catalysed by flavin prenyltransferase: IM676_01025.
  Benzamide => Benzoate. Benzamide + H2O <=> Benzoate + Ammonia (R05590, EC 3.5.1.4). Catalysed by amidase: IM676_05545.
